A KEGG organism pathway
Organism: Candidatus Beckwithbacteria bacterium GW2011_GWC1_49_16 (Prokaryotes > Bacteria > Bacteria incertae sedis > Bacteria candidate phyla)
Derived from the reference map by orthology, which does not show that the pathway is active here.

Genes
* UY43_C0001G0214: putative General secretion pathway protein GspG [K02456]
* UY43_C0001G0425: type II secretion system protein G, general secretion pathway protein G [K02456]
* UY43_C0001G0213: fimbrial protein precursor, pilin, strain P1, type IV pilus assembly protein PilA [K02456]
* UY43_C0001G0907: protein-export membrane protein SecD, preprotein translocase subunit SecD [K03072]
* secF (UY43_C0001G0906): protein-export membrane protein SecF, preprotein translocase subunit SecF [K03074]
* UY43_C0001G0300: Preprotein translocase subunit SecE, preprotein translocase subunit SecE [K03073]
* UY43_C0001G0508: preprotein translocase subunit SecG, preprotein translocase subunit SecG [K03075]
* UY43_C0001G1000: preprotein translocase subunit SecY, preprotein translocase subunit SecY [K03076]
* UY43_C0001G1121: hypothetical protein [K03217]
* secA (UY43_C0001G0851): preprotein translocase subunit SecA, preprotein translocase subunit SecA [K03070; EC 7.4.2.8]
* twiN (UY43_C0001G0259): twiN-arginine translocation protein, tata/e family subunit, sec-independent protein translocase protein TatA [K03116]
* UY43_C0001G0260: Sec-independent protein secretion pathway component, sec-independent protein translocase protein TatA [K03116]
* tatA (UY43_C0001G0261): Sec-independent protein translocase protein tatA/E-like protein, sec-independent protein translocase protein TatA [K03116]
* UY43_C0001G0262: Sec-independent protein secretion pathway component, sec-independent protein translocase protein TatA [K03116]
* UY43_C0001G0263: Sec-independent protein translocase subunit TatC, sec-independent protein translocase protein TatC [K03118]

The pathway described above: Bacterial secretion system - Candidatus Beckwithbacteria bacterium GW2011_GWC1_49_16
KEGG pathway mib03070
Class: Environmental Information Processing > Membrane transport
